MapMan bin: Protein homeostasis > ubiquitin-proteasome system > ubiquitin-fold protein deconjugation > ubiquitin deconjugation > UBP deubiquitinase activities > deubiquitinase (UBP1-2)
Species: Durio zibethinus
Database: MapMan bin assignment (PLAZA 5.0)
Identifier: 19.2.3.1.1.1
Parent bin: Protein homeostasis > ubiquitin-proteasome system > ubiquitin-fold protein deconjugation > ubiquitin deconjugation > UBP deubiquitinase activities

Genes assigned to this bin (1):
- Duzib212G0883
